EMBL GEMs Streptomyces himastatinicus ATCC 53653: Cell Envelope Biosynthesis
Organism: Streptomyces himastatinicus ATCC 53653
122 reactions and 66 genes.
The model file names no subsystems; reactions are grouped by the subsystem or pathway that their identifiers have in BiGG, VMH, KEGG or MetaCyc, so a group may be only a fragment of its pathway.

1. 3-oxoacyl-[acyl-carrier-protein] reductase (n-C4:0), EC 1.1.1.100
   Acetoacetyl-ACP + H+ + Nicotinamide adenine dinucleotide phosphate - reduced <-> (3R)-3-Hydroxyacyl-[acyl-carrier protein] + Nicotinamide adenine dinucleotide phosphate  (cytosol)
   Genes: WP_009713171.1 or WP_009714201.1 or WP_009717629.1 or WP_009720707.1

2. 3-hydroxyacyl-[acyl-carrier-protein] dehydratase (n-C4:0), EC 4.2.1.58
   (3R)-3-Hydroxyacyl-[acyl-carrier protein] -> But-2-enoyl-[acyl-carrier protein] + H2O  (cytosol)
   Genes: WP_009717627.1 or WP_009717628.1 or WP_009719889.1

3. Enoyl-[acyl-carrier-protein] reductase (NADH) (n-C4:0), EC 2.3.1.-
   But-2-enoyl-[acyl-carrier protein] + H+ + Nicotinamide adenine dinucleotide - reduced -> Butyryl-ACP (n-C4:0ACP) + Nicotinamide adenine dinucleotide  (cytosol)
   Genes: WP_039942765.1

4. 3-oxoacyl-[acyl-carrier-protein] synthase (n-C6:0), EC 2.3.1.86
   Butyryl-ACP (n-C4:0ACP) + H+ + Malonyl-[acyl-carrier protein] -> 3-Oxohexanoyl-[acyl-carrier protein] + Acyl carrier protein + CO2  (cytosol)
   Genes: WP_009713975.1 or WP_009717615.1 or WP_009718246.1 or WP_078510521.1

5. 3-oxoacyl-[acyl-carrier-protein] reductase (n-C6:0), EC 2.3.1.86
   3-Oxohexanoyl-[acyl-carrier protein] + H+ + Nicotinamide adenine dinucleotide phosphate - reduced <-> (R)-3-Hydroxyhexanoyl-[acyl-carrier protein] + Nicotinamide adenine dinucleotide phosphate  (cytosol)
   Genes: WP_009713171.1 or WP_009714201.1 or WP_009717629.1 or WP_009720707.1

6. 3-hydroxyacyl-[acyl-carrier-protein] dehydratase (n-C6:0), EC 4.2.1.59
   (R)-3-Hydroxyhexanoyl-[acyl-carrier protein] -> H2O + Trans-Hex-2-enoyl-[acyl-carrier protein]  (cytosol)
   Genes: WP_009717627.1 or WP_009717628.1 or WP_009719889.1

7. Enoyl-[acyl-carrier-protein] reductase (NADH) (n-C6:0), EC 2.3.1.-
   H+ + Nicotinamide adenine dinucleotide - reduced + Trans-Hex-2-enoyl-[acyl-carrier protein] -> Hexanoyl-ACP (n-C6:0ACP) + Nicotinamide adenine dinucleotide  (cytosol)
   Genes: WP_039942765.1

8. 3-oxoacyl-[acyl-carrier-protein] synthase (n-C8:0), EC 2.3.1.86
   H+ + Hexanoyl-ACP (n-C6:0ACP) + Malonyl-[acyl-carrier protein] -> 3-Oxooctanoyl-[acyl-carrier protein] + Acyl carrier protein + CO2  (cytosol)
   Genes: WP_009713975.1 or WP_009717615.1 or WP_009718246.1 or WP_078510521.1

9. 3-oxoacyl-[acyl-carrier-protein] reductase (n-C8:0), EC 2.3.1.86
   3-Oxooctanoyl-[acyl-carrier protein] + H+ + Nicotinamide adenine dinucleotide phosphate - reduced <-> (R)-3-Hydroxyoctanoyl-[acyl-carrier protein] + Nicotinamide adenine dinucleotide phosphate  (cytosol)
   Genes: WP_009713171.1 or WP_009714201.1 or WP_009717629.1 or WP_009720707.1

10. 3-hydroxyacyl-[acyl-carrier-protein] dehydratase (n-C8:0), EC 4.2.1.59
   (R)-3-Hydroxyoctanoyl-[acyl-carrier protein] -> H2O + Trans-Oct-2-enoyl-[acyl-carrier protein]  (cytosol)
   Genes: WP_009717627.1 or WP_009717628.1 or WP_009719889.1

11. Enoyl-[acyl-carrier-protein] reductase (NADH) (n-C8:0), EC 2.3.1.-
   H+ + Nicotinamide adenine dinucleotide - reduced + Trans-Oct-2-enoyl-[acyl-carrier protein] -> Nicotinamide adenine dinucleotide + Octanoyl-ACP (n-C8:0ACP)  (cytosol)
   Genes: WP_039942765.1

12. 3-oxoacyl-[acyl-carrier-protein] synthase (n-C10:0), EC 2.3.1.86
   H+ + Malonyl-[acyl-carrier protein] + Octanoyl-ACP (n-C8:0ACP) -> 3-Oxodecanoyl-[acyl-carrier protein] + Acyl carrier protein + CO2  (cytosol)
   Genes: WP_009713975.1 or WP_009717615.1 or WP_009718246.1 or WP_078510521.1

13. 3-oxoacyl-[acyl-carrier-protein] reductase (n-C10:0), EC 2.3.1.86
   3-Oxodecanoyl-[acyl-carrier protein] + H+ + Nicotinamide adenine dinucleotide phosphate - reduced <-> (R)-3-Hydroxydecanoyl-[acyl-carrier protein] + Nicotinamide adenine dinucleotide phosphate  (cytosol)
   Genes: WP_009713171.1 or WP_009714201.1 or WP_009717629.1 or WP_009720707.1

14. 3-hydroxyacyl-[acyl-carrier-protein] dehydratase (n-C10:0), EC 4.2.1.59
   (R)-3-Hydroxydecanoyl-[acyl-carrier protein] -> H2O + Trans-Dec-2-enoyl-[acyl-carrier protein]  (cytosol)
   Genes: WP_009717627.1 or WP_009717628.1 or WP_009719889.1

15. Enoyl-[acyl-carrier-protein] reductase (NADH) (n-C10:0), EC 2.3.1.-
   H+ + Nicotinamide adenine dinucleotide - reduced + Trans-Dec-2-enoyl-[acyl-carrier protein] -> Decanoyl-ACP (n-C10:0ACP) + Nicotinamide adenine dinucleotide  (cytosol)
   Genes: WP_039942765.1

16. 3-oxoacyl-[acyl-carrier-protein] synthase (n-C12:0), EC 2.3.1.86
   Decanoyl-ACP (n-C10:0ACP) + H+ + Malonyl-[acyl-carrier protein] -> 3-Oxododecanoyl-[acyl-carrier protein] + Acyl carrier protein + CO2  (cytosol)
   Genes: WP_009713975.1 or WP_009717615.1 or WP_009718246.1 or WP_078510521.1

17. 3-oxoacyl-[acyl-carrier-protein] reductase (n-C12:0), EC 2.3.1.86
   3-Oxododecanoyl-[acyl-carrier protein] + H+ + Nicotinamide adenine dinucleotide phosphate - reduced <-> (R)-3-Hydroxydodecanoyl-[acyl-carrier protein] + Nicotinamide adenine dinucleotide phosphate  (cytosol)
   Genes: WP_009713171.1 or WP_009714201.1 or WP_009717629.1 or WP_009720707.1

18. 3-hydroxyacyl-[acyl-carrier-protein] dehydratase (n-C12:0), EC 4.2.1.59
   (R)-3-Hydroxydodecanoyl-[acyl-carrier protein] -> H2O + Trans-Dodec-2-enoyl-[acyl-carrier protein]  (cytosol)
   Genes: WP_009717627.1 or WP_009717628.1 or WP_009719889.1

19. Enoyl-[acyl-carrier-protein] reductase (NADH) (n-C12:0), EC 2.3.1.-
   H+ + Nicotinamide adenine dinucleotide - reduced + Trans-Dodec-2-enoyl-[acyl-carrier protein] -> Dodecanoyl-ACP (n-C12:0ACP) + Nicotinamide adenine dinucleotide  (cytosol)
   Genes: WP_039942765.1

20. 3-oxoacyl-[acyl-carrier-protein] synthase (n-C14:0), EC 2.3.1.86
   Dodecanoyl-ACP (n-C12:0ACP) + H+ + Malonyl-[acyl-carrier protein] -> 3-Oxotetradecanoyl-[acyl-carrier protein] + Acyl carrier protein + CO2  (cytosol)
   Genes: WP_009713975.1 or WP_009717615.1 or WP_009718246.1 or WP_078510521.1

21. 3-oxoacyl-[acyl-carrier-protein] reductase (n-C14:0), EC 2.3.1.86
   3-Oxotetradecanoyl-[acyl-carrier protein] + H+ + Nicotinamide adenine dinucleotide phosphate - reduced <-> (R)-3-Hydroxytetradecanoyl-[acyl-carrier protein] + Nicotinamide adenine dinucleotide phosphate  (cytosol)
   Genes: WP_009713171.1 or WP_009714201.1 or WP_009717629.1 or WP_009720707.1

22. 3-hydroxyacyl-[acyl-carrier-protein] dehydratase (n-C14:0), EC 4.2.1.59
   (R)-3-Hydroxytetradecanoyl-[acyl-carrier protein] -> H2O + Trans-Tetradec-2-enoyl-[acyl-carrier protein]  (cytosol)
   Genes: WP_009717627.1 or WP_009717628.1 or WP_009719889.1

23. Enoyl-[acyl-carrier-protein] reductase (NADH) (n-C14:0), EC 2.3.1.-
   H+ + Nicotinamide adenine dinucleotide - reduced + Trans-Tetradec-2-enoyl-[acyl-carrier protein] -> Myristoyl-ACP (n-C14:0ACP) + Nicotinamide adenine dinucleotide  (cytosol)
   Genes: WP_039942765.1

24. 3-oxoacyl-[acyl-carrier-protein] synthase (n-C16:0), EC 2.3.1.86
   H+ + Malonyl-[acyl-carrier protein] + Myristoyl-ACP (n-C14:0ACP) -> 3-Oxohexadecanoyl-[acyl-carrier protein] + Acyl carrier protein + CO2  (cytosol)
   Genes: WP_009713975.1 or WP_009717615.1 or WP_009718246.1 or WP_078510521.1

25. 3-oxoacyl-[acyl-carrier-protein] reductase (n-C16:0), EC 2.3.1.86
   3-Oxohexadecanoyl-[acyl-carrier protein] + H+ + Nicotinamide adenine dinucleotide phosphate - reduced <-> R-3-hydroxypalmitoyl-[acyl-carrier protein] + Nicotinamide adenine dinucleotide phosphate  (cytosol)
   Genes: WP_009713171.1 or WP_009714201.1 or WP_009717629.1 or WP_009720707.1

26. 3-hydroxyacyl-[acyl-carrier-protein] dehydratase (n-C16:0), EC 4.2.1.59
   R-3-hydroxypalmitoyl-[acyl-carrier protein] -> H2O + Trans-Hexadec-2-enoyl-[acyl-carrier protein]  (cytosol)
   Genes: WP_009717627.1 or WP_009717628.1 or WP_009719889.1

27. Enoyl-[acyl-carrier-protein] reductase (NADH) (n-C16:0), EC 1.3.1.9
   H+ + Nicotinamide adenine dinucleotide - reduced + Trans-Hexadec-2-enoyl-[acyl-carrier protein] -> Nicotinamide adenine dinucleotide + Palmitoyl-ACP (n-C16:0ACP)  (cytosol)
   Genes: WP_039942765.1

28. 3-oxoacyl-[acyl-carrier-protein] synthase (n-C18:0), EC 2.3.1.41
   H+ + Malonyl-[acyl-carrier protein] + Palmitoyl-ACP (n-C16:0ACP) -> 3-Oxooctadecanoyl-[acyl-carrier protein] + Acyl carrier protein + CO2  (cytosol)
   Genes: WP_009713975.1 or WP_009717615.1 or WP_009718246.1 or WP_078510521.1

29. 3-oxoacyl-[acyl-carrier-protein] reductase (n-C18:0), EC 1.1.1.100
   3-Oxooctadecanoyl-[acyl-carrier protein] + H+ + Nicotinamide adenine dinucleotide phosphate - reduced <-> (R)-3-Hydroxyoctadecanoyl-[acyl-carrier protein] + Nicotinamide adenine dinucleotide phosphate  (cytosol)
   Genes: WP_009713171.1 or WP_009714201.1 or WP_009717629.1 or WP_009720707.1

30. 3-hydroxyacyl-[acyl-carrier-protein] dehydratase (n-C18:0), EC 4.2.1.61
   (R)-3-Hydroxyoctadecanoyl-[acyl-carrier protein] -> H2O + Trans-octadec-2-enoyl-[acyl-carrier protein]  (cytosol)
   Genes: WP_009717627.1 or WP_009717628.1 or WP_009719889.1

31. Enoyl-[acyl-carrier-protein] reductase (NADH) (n-C18:0), EC 1.3.1.9
   H+ + Nicotinamide adenine dinucleotide - reduced + Trans-octadec-2-enoyl-[acyl-carrier protein] -> Nicotinamide adenine dinucleotide + Octadecanoyl-ACP (n-C18:0ACP)  (cytosol)
   Genes: WP_039942765.1

32. Acyl-[acyl-carrier-protein] synthetase (n-C14:0), EC 6.2.1.20
   Acyl carrier protein + ATP + Tetradecanoate (n-C14:0) -> AMP + Myristoyl-ACP (n-C14:0ACP) + Diphosphate  (cytosol)
   Genes: WP_009714048.1 or WP_009717850.1 or (WP_009717626.1 and WP_009717850.1) or (WP_009717626.1 and WP_078510508.1)

33. Acyl-[acyl-carrier-protein] synthetase  (n-C14:1), EC 6.2.1.20
   Acyl carrier protein + ATP + Tetradecenoate (n-C14:1) -> AMP + Diphosphate + Cis-tetradec-7-enoyl-[acyl-carrier protein] (n-C14:1)  (cytosol)
   Genes: WP_009714048.1 or WP_009717850.1 or (WP_009717626.1 and WP_009717850.1) or (WP_009717626.1 and WP_078510508.1)

34. 3-oxoacyl-[acyl-carrier-protein] synthase (n-C16:1), EC 2.3.1.41
   H+ + Malonyl-[acyl-carrier protein] + Cis-tetradec-7-enoyl-[acyl-carrier protein] (n-C14:1) -> 3-oxo-cis-palm-9-eoyl-[acyl-carrier protein] + Acyl carrier protein + CO2  (cytosol)
   Genes: WP_009713975.1 or WP_009717615.1 or WP_009718246.1 or WP_078510521.1

35. 3-oxoacyl-[acyl-carrier-protein] reductase (n-C16:1), EC 1.1.1.100
   3-oxo-cis-palm-9-eoyl-[acyl-carrier protein] + H+ + Nicotinamide adenine dinucleotide phosphate - reduced -> (R)-3-hydroxy-cis-palm-9-eoyl-[acyl-carrier protein] + Nicotinamide adenine dinucleotide phosphate  (cytosol)
   Genes: WP_009713171.1 or WP_009714201.1 or WP_009717629.1 or WP_009720707.1

36. 3-hydroxyacyl-[acyl-carrier-protein] dehydratase (n-C16:1), EC 4.2.1.61
   (R)-3-hydroxy-cis-palm-9-eoyl-[acyl-carrier protein] -> H2O + Trans-3-cis-9-palmitoleoyl-[acyl-carrier protein]  (cytosol)
   Genes: WP_009717627.1 or WP_009717628.1 or WP_009719889.1

37. Enoyl-[acyl-carrier-protein] reductase (NADH) (n-C16:1), EC 1.3.1.9
   H+ + Nicotinamide adenine dinucleotide - reduced + Trans-3-cis-9-palmitoleoyl-[acyl-carrier protein] -> Cis-hexadec-9-enoyl-[acyl-carrier protein] (n-C16:1) + Nicotinamide adenine dinucleotide  (cytosol)
   Genes: WP_039942765.1

38. 3-oxoacyl-[acyl-carrier-protein] synthase (n-C18:1), EC 2.3.1.179
   H+ + Cis-hexadec-9-enoyl-[acyl-carrier protein] (n-C16:1) + Malonyl-[acyl-carrier protein] -> 3-oxo-cis-vacc-11-enoyl-[acyl-carrier protein] + Acyl carrier protein + CO2  (cytosol)
   Genes: WP_009713975.1 or WP_009717615.1 or WP_009718246.1 or WP_078510521.1

39. 3-oxoacyl-[acyl-carrier-protein] reductase (n-C18:1), EC 1.1.1.100
   3-oxo-cis-vacc-11-enoyl-[acyl-carrier protein] + H+ + Nicotinamide adenine dinucleotide phosphate - reduced -> (R)-3-hydroxy-cis-vacc-11-enoyl-[acyl-carrier protein] + Nicotinamide adenine dinucleotide phosphate  (cytosol)
   Genes: WP_009713171.1 or WP_009714201.1 or WP_009717629.1 or WP_009720707.1

40. 3-hydroxyacyl-[acyl-carrier-protein] dehydratase (n-C18:1), EC 4.2.1.61
   (R)-3-hydroxy-cis-vacc-11-enoyl-[acyl-carrier protein] -> H2O + Trans-3-cis-11-vacceoyl-[acyl-carrier protein]  (cytosol)
   Genes: WP_009717627.1 or WP_009717628.1 or WP_009719889.1

41. Enoyl-[acyl-carrier-protein] reductase (NADH) (n-C18:1), EC 1.3.1.9
   H+ + Nicotinamide adenine dinucleotide - reduced + Trans-3-cis-11-vacceoyl-[acyl-carrier protein] -> Nicotinamide adenine dinucleotide + Cis-octadec-11-enoyl-[acyl-carrier protein] (n-C18:1)  (cytosol)
   Genes: WP_039942765.1

42. Acyl-[acyl-carrier-protein] synthetase  (n-C16:0), EC 6.2.1.20
   Acyl carrier protein + ATP + Hexadecanoate (n-C16:0) -> AMP + Palmitoyl-ACP (n-C16:0ACP) + Diphosphate  (cytosol)
   Genes: WP_009714048.1 or WP_009717850.1 or (WP_009717626.1 and WP_009717850.1) or (WP_009717626.1 and WP_078510508.1)

43. Acyl-[acyl-carrier-protein] synthetase  (n-C16:1)
   Acyl carrier protein + ATP + Hexadecenoate (n-C16:1) -> AMP + Cis-hexadec-9-enoyl-[acyl-carrier protein] (n-C16:1) + Diphosphate  (cytosol)
   Genes: WP_009714048.1 or WP_009717850.1 or (WP_009717626.1 and WP_009717850.1) or (WP_009717626.1 and WP_078510508.1)

44. Acyl-[acyl-carrier-protein] synthetase  (n-C18:1)
   Acyl carrier protein + ATP + Octadecenoate (n-C18:1) -> AMP + Cis-octadec-11-enoyl-[acyl-carrier protein] (n-C18:1) + Diphosphate  (cytosol)
   Genes: WP_009714048.1 or WP_009717850.1 or (WP_009717626.1 and WP_009717850.1) or (WP_009717626.1 and WP_078510508.1)

45. Acyl-[acyl-carrier-protein] synthetase  (n-C18:0), EC 6.2.1.20
   Acyl carrier protein + ATP + Octadecanoate (n-C18:0) -> AMP + Octadecanoyl-ACP (n-C18:0ACP) + Diphosphate  (cytosol)
   Genes: WP_009714048.1 or WP_009717850.1 or (WP_009717626.1 and WP_009717850.1) or (WP_009717626.1 and WP_078510508.1)

46. Acyl-[acyl-carrier-protein] synthetase  (n-C12:0), EC 6.2.1.
   Acyl carrier protein + ATP + Dodecanoate (n-C12:0) -> AMP + Dodecanoyl-ACP (n-C12:0ACP) + Diphosphate  (cytosol)
   Genes: WP_009714048.1 or WP_009717850.1 or (WP_009717626.1 and WP_009717850.1) or (WP_009717626.1 and WP_078510508.1)

47. Acyl-[acyl-carrier-protein] synthetase  (n-C10:0), EC 6.2.1.20
   Acyl carrier protein + ATP + Decanoate (n-C10:0) -> AMP + Decanoyl-ACP (n-C10:0ACP) + Diphosphate  (cytosol)
   Genes: WP_009714048.1 or WP_009717850.1 or (WP_009717626.1 and WP_009717850.1) or (WP_009717626.1 and WP_078510508.1)

48. Acyl-[acyl-carrier-protein] synthetase  (n-C8:0), EC 6.2.1.
   Acyl carrier protein + ATP + Octanoate (n-C8:0) -> AMP + Octanoyl-ACP (n-C8:0ACP) + Diphosphate  (cytosol)
   Genes: WP_009714048.1 or WP_009717850.1 or (WP_009717626.1 and WP_009717850.1) or (WP_009717626.1 and WP_078510508.1)

49. Trans-2-decenoyl-ACP isomerase
   Trans-Dec-2-enoyl-[acyl-carrier protein] <-> Cis-dec-3-enoyl-[acyl-carrier protein] (n-C10:1)  (cytosol)
   Genes: WP_009717628.1 or WP_009719889.1

50. 3-oxoacyl-[acyl-carrier-protein] synthase (n-C12:1), EC 2.3.1.41
   Cis-dec-3-enoyl-[acyl-carrier protein] (n-C10:1) + H+ + Malonyl-[acyl-carrier protein] -> 3-oxo-cis-dodec-5-enoyl-[acyl-carrier protein] + Acyl carrier protein + CO2  (cytosol)
   Genes: WP_009713975.1 or WP_009717615.1 or WP_009718246.1 or WP_078510521.1

51. 3-oxoacyl-[acyl-carrier-protein] reductase (n-C12:1), EC 1.1.1.100
   3-oxo-cis-dodec-5-enoyl-[acyl-carrier protein] + H+ + Nicotinamide adenine dinucleotide phosphate - reduced -> (R)-3-hydroxy-cis-dodec-5-enoyl-[acyl-carrier protein] + Nicotinamide adenine dinucleotide phosphate  (cytosol)
   Genes: WP_009713171.1 or WP_009714201.1 or WP_009717629.1 or WP_009720707.1

52. 3-hydroxyacyl-[acyl-carrier-protein] dehydratase (n-C12:1), EC 4.2.1.61
   (R)-3-hydroxy-cis-dodec-5-enoyl-[acyl-carrier protein] -> H2O + Trans-3-cis-5-dodecenoyl-[acyl-carrier protein]  (cytosol)
   Genes: WP_009717627.1 or WP_009717628.1 or WP_009719889.1

53. Enoyl-[acyl-carrier-protein] reductase (NADH) (n-C12:1), EC 1.3.1.9
   H+ + Nicotinamide adenine dinucleotide - reduced + Trans-3-cis-5-dodecenoyl-[acyl-carrier protein] -> Cis-dodec-5-enoyl-[acyl-carrier protein] (n-C12:1) + Nicotinamide adenine dinucleotide  (cytosol)
   Genes: WP_039942765.1

54. 3-oxoacyl-[acyl-carrier-protein] synthase (n-C14:1), EC 2.3.1.41
   Cis-dodec-5-enoyl-[acyl-carrier protein] (n-C12:1) + H+ + Malonyl-[acyl-carrier protein] -> 3-oxo-cis-myristol-7-eoyl-[acyl-carrier protein] + Acyl carrier protein + CO2  (cytosol)
   Genes: WP_009713975.1 or WP_009717615.1 or WP_009718246.1 or WP_078510521.1

55. 3-oxoacyl-[acyl-carrier-protein] reductase (n-C14:1), EC 1.1.1.100
   3-oxo-cis-myristol-7-eoyl-[acyl-carrier protein] + H+ + Nicotinamide adenine dinucleotide phosphate - reduced -> (R)-3-hydroxy-cis-myristol-7-eoyl-[acyl-carrier protein] + Nicotinamide adenine dinucleotide phosphate  (cytosol)
   Genes: WP_009713171.1 or WP_009714201.1 or WP_009717629.1 or WP_009720707.1

56. 3-hydroxyacyl-[acyl-carrier-protein] dehydratase (n-C14:1), EC 4.2.1.61
   (R)-3-hydroxy-cis-myristol-7-eoyl-[acyl-carrier protein] -> H2O + Trans-3-cis-7-myristoleoyl-[acyl-carrier protein]  (cytosol)
   Genes: WP_009717627.1 or WP_009717628.1 or WP_009719889.1

57. Enoyl-[acyl-carrier-protein] reductase (NADH) (n-C14:1), EC 1.3.1.9
   H+ + Nicotinamide adenine dinucleotide - reduced + Trans-3-cis-7-myristoleoyl-[acyl-carrier protein] -> Nicotinamide adenine dinucleotide + Cis-tetradec-7-enoyl-[acyl-carrier protein] (n-C14:1)  (cytosol)
   Genes: WP_039942765.1

58. D-alanine-D-alanine ligase (reversible), EC 6.3.2.4
   2 D-Alanine + ATP <-> ADP + D-Alanyl-D-alanine + H+ + Phosphate  (cytosol)
   Genes: WP_009713102.1 or WP_009714775.1

59. UDP-N-acetylmuramoyl-L-alanyl-D-glutamyl-meso-2,6-diaminopimeloyl-D-alanyl-D-alanine synthetase, EC 6.3.2.10
   D-Alanyl-D-alanine + ATP + UDP-N-acetylmuramoyl-L-alanyl-D-gamma-glutamyl-meso-2,6-diaminopimelate -> ADP + H+ + Phosphate + UDP-N-acetylmuramoyl-L-alanyl-D-glutamyl-meso-2,6-diaminopimeloyl-D-alanyl-D-alanine  (cytosol)
   Genes: WP_009718657.1

60. Phospho-N-acetylmuramoyl-pentapeptide-transferase (meso-2,6-diaminopimelate), EC 2.7.8.13
   Undecaprenyl phosphate + UDP-N-acetylmuramoyl-L-alanyl-D-glutamyl-meso-2,6-diaminopimeloyl-D-alanyl-D-alanine -> Undecaprenyl-diphospho-N-acetylmuramoyl-L-alanyl-D-glutamyl-meso-2,6-diaminopimeloyl-D-alanyl-D-alanine + UMP  (cytosol)
   Genes: WP_009718658.1

61. UDP-N-acetylglucosamine-N-acetylmuramyl-(pentapeptide)pyrophosphoryl-undecaprenol N-acetylglucosamine transferase, EC 2.4.1.227
   UDP-N-acetyl-D-glucosamine + Undecaprenyl-diphospho-N-acetylmuramoyl-L-alanyl-D-glutamyl-meso-2,6-diaminopimeloyl-D-alanyl-D-alanine -> H+ + Undecaprenyl-diphospho-N-acetylmuramoyl-(N-acetylglucosamine)-L-ala-D-glu-meso-2,6-diaminopimeloyl-D-ala-D-ala + UDP  (cytosol)
   Genes: WP_009718661.1

62. PBP substrate translocator
   Undecaprenyl-diphospho-N-acetylmuramoyl-(N-acetylglucosamine)-L-ala-D-glu-meso-2,6-diaminopimeloyl-D-ala-D-ala [cytosol] <-> Undecaprenyl-diphospho-N-acetylmuramoyl-(N-acetylglucosamine)-L-ala-D-glu-meso-2,6-diaminopimeloyl-D-ala-D-ala [extracellular space]
   Genes: WP_009713206.1

63. Murein polymerizing transglycosylase 2 (three linked units)
   Two linked disacharide pentapeptide murein units (uncrosslinked, middle of chain) + Undecaprenyl-diphospho-N-acetylmuramoyl-(N-acetylglucosamine)-L-ala-D-glu-meso-2,6-diaminopimeloyl-D-ala-D-ala -> H+ + Three linked disacharide pentapeptide murein units (uncrosslinked, middle of chain) + Undecaprenyl diphosphate  (extracellular space)
   Genes: WP_039938474.1

64. Murein crosslinking transpeptidase 1A:(A2pm->D-ala) (periplasm)
   Three linked disacharide pentapeptide murein units (uncrosslinked, middle of chain) -> 2 D-Alanine + Three disacharide linked murein units (pentapeptide crosslinked tetrapeptide (A2pm->D-ala) tetrapeptide corsslinked tetrapeptide (A2pm->D-ala)) (middle of chain)  (extracellular space)
   Genes: WP_039938474.1

65. Murein D,D-carboxypeptidase (murein5px4px4p) (periplasm), EC 3.4.16.4
   H2O + Three disacharide linked murein units (pentapeptide crosslinked tetrapeptide (A2pm->D-ala) tetrapeptide corsslinked tetrapeptide (A2pm->D-ala)) (middle of chain) -> D-Alanine + Three disacharide linked murein units (tetrapeptide crosslinked tetrapeptide (A2pm->D-ala) & tetrapeptide corsslinked tetrapeptide (A2pm->D-ala)) (middle of chain)  (extracellular space)
   Genes: WP_009713432.1

66. Murein polymerizing transglycosylase
   2 Undecaprenyl-diphospho-N-acetylmuramoyl-(N-acetylglucosamine)-L-ala-D-glu-meso-2,6-diaminopimeloyl-D-ala-D-ala -> 2 H+ + Two linked disacharide pentapeptide murein units (uncrosslinked, middle of chain) + 2 Undecaprenyl diphosphate  (extracellular space)
   Genes: WP_039938474.1

67. Murein crosslinking transpeptidase 1A:(A2pm->D-ala) (periplasm)
   Two linked disacharide pentapeptide murein units (uncrosslinked, middle of chain) -> D-Alanine + Two disacharide linked murein units, pentapeptide crosslinked tetrapeptide (A2pm->D-ala) (middle of chain)  (extracellular space)
   Genes: WP_039938474.1

68. Murein D,D-carboxypeptidase (murein5px4p) (periplasm), EC 3.4.16.4
   H2O + Two disacharide linked murein units, pentapeptide crosslinked tetrapeptide (A2pm->D-ala) (middle of chain) -> D-Alanine + Two disacharide linked murein units, tetrapeptide corsslinked tetrapeptide (A2pm->D-ala) (middle of chain)  (extracellular space)
   Genes: WP_009713432.1

69. Murein crosslinking transpeptidase 1B:(A2pm->A2pm) (periplasm)
   Two linked disacharide pentapeptide murein units (uncrosslinked, middle of chain) -> D-Alanyl-D-alanine + Two disacharide linked murein units, pentapeptide corsslinked tripeptide (A2pm->A2pm) (middle of chain)  (extracellular space)
   Genes: WP_039938474.1

70. Murein D,D-carboxypeptidase (murein5p5p) (periplasm), EC 3.4.16.4
   H2O + Two linked disacharide pentapeptide murein units (uncrosslinked, middle of chain) -> D-Alanine + Two linked disacharide pentapeptide and tetrapeptide murein units (uncrosslinked, middle of chain)  (extracellular space)
   Genes: WP_009713432.1

71. Murein D,D-carboxypeptidase (murein5p4p) (periplasm), EC 3.4.16.4
   H2O + Two linked disacharide pentapeptide and tetrapeptide murein units (uncrosslinked, middle of chain) -> D-Alanine + Two linked disacharide tetrapeptide murein units (uncrosslinked, middle of chain)  (extracellular space)
   Genes: WP_009713432.1

72. Ethanolamine ammonia-lyase, EC 4.3.1.7
   Ethanolamine -> Acetaldehyde + Ammonium  (cytosol)

73. Fatty-acid-CoA ligase (decanoate transport via vectoral Co-A coupling)
   ATP [cytosol] + Coenzyme A [cytosol] + Decanoate (n-C10:0) [periplasm] + H+ [periplasm] -> AMP [cytosol] + Decanoyl-CoA (n-C10:0CoA) [cytosol] + H+ [cytosol] + Diphosphate [cytosol]
   Genes: WP_009713289.1 or WP_009714048.1 or WP_009714289.1 or WP_009715783.1 or WP_009719118.1 or WP_009719458.1 or WP_039937007.1 or WP_039938425.1

74. Fatty-acid-CoA thioesterase (decanoate), EC 3.1.2.2
   Decanoyl-CoA (n-C10:0CoA) + H2O -> Coenzyme A + Decanoate (n-C10:0) + H+  (cytosol)
   Genes: WP_009717731.1

75. Fatty-acid-CoA ligase (dodecanoate transport via vectoral Co-A coupling)
   ATP [cytosol] + Coenzyme A [cytosol] + Dodecanoate (n-C12:0) [periplasm] + H+ [periplasm] -> AMP [cytosol] + Dodecanoyl-CoA (n-C12:0CoA) [cytosol] + H+ [cytosol] + Diphosphate [cytosol]
   Genes: WP_009713289.1 or WP_009714048.1 or WP_009714289.1 or WP_009715783.1 or WP_009719118.1 or WP_009719458.1 or WP_039937007.1 or WP_039938425.1

76. Fatty-acid-CoA thioesterase (dodecanoate), EC 3.1.2.2
   Dodecanoyl-CoA (n-C12:0CoA) + H2O -> Coenzyme A + Dodecanoate (n-C12:0) + H+  (cytosol)
   Genes: WP_009717731.1

77. Fatty-acid-CoA ligase (tetradecanoate transport via vectoral Co-A coupling)
   ATP [cytosol] + Coenzyme A [cytosol] + H+ [periplasm] + Tetradecanoate (n-C14:0) [periplasm] -> AMP [cytosol] + H+ [cytosol] + Diphosphate [cytosol] + Tetradecanoyl-CoA (n-C14:0CoA) [cytosol]
   Genes: WP_009713289.1 or WP_009714048.1 or WP_009714289.1 or WP_009715783.1 or WP_009719118.1 or WP_009719458.1 or WP_039937007.1 or WP_039938425.1

78. Fatty-acid-CoA thioesterase (tetradecanoate), EC 3.1.2.2
   H2O + Tetradecanoyl-CoA (n-C14:0CoA) -> Coenzyme A + H+ + Tetradecanoate (n-C14:0)  (cytosol)
   Genes: WP_009717390.1 or WP_009717731.1

79. Fatty-acid-CoA ligase (tetradecenoate transport via vectoral Co-A coupling)
   ATP [cytosol] + Coenzyme A [cytosol] + H+ [periplasm] + Tetradecenoate (n-C14:1) [periplasm] -> AMP [cytosol] + H+ [cytosol] + Diphosphate [cytosol] + Tetradecenoyl-CoA (n-C14:1CoA) [cytosol]
   Genes: WP_009713289.1 or WP_009714048.1 or WP_009714289.1 or WP_009715783.1 or WP_009719118.1 or WP_039937007.1 or WP_039938425.1

80. Fatty-acid-CoA thioesterase (tetradecenoate)
   H2O + Tetradecenoyl-CoA (n-C14:1CoA) -> Coenzyme A + H+ + Tetradecenoate (n-C14:1)  (cytosol)
   Genes: WP_009717731.1

81. Fatty-acid-CoA ligase (hexadecanoate transport via vectoral Co-A coupling)
   ATP [cytosol] + Coenzyme A [cytosol] + H+ [periplasm] + Hexadecanoate (n-C16:0) [periplasm] -> AMP [cytosol] + H+ [cytosol] + Palmitoyl-CoA (n-C16:0CoA) [cytosol] + Diphosphate [cytosol]
   Genes: WP_009713289.1 or WP_009714048.1 or WP_009714289.1 or WP_009715783.1 or WP_009719118.1 or WP_009719458.1 or WP_039937007.1 or WP_039938425.1

82. Fatty-acid-CoA thioesterase (hexadecanoate), EC 3.1.2.22
   H2O + Palmitoyl-CoA (n-C16:0CoA) -> Coenzyme A + H+ + Hexadecanoate (n-C16:0)  (cytosol)
   Genes: WP_009717390.1 or WP_009717731.1

83. Fatty-acid-CoA ligase (hexadecenoate transport via vectoral Co-A coupling)
   ATP [cytosol] + Coenzyme A [cytosol] + H+ [periplasm] + Hexadecenoate (n-C16:1) [periplasm] -> AMP [cytosol] + H+ [cytosol] + Hexadecenoyl-CoA (n-C16:1CoA) [cytosol] + Diphosphate [cytosol]
   Genes: WP_009713289.1 or WP_009714048.1 or WP_009714289.1 or WP_009715783.1 or WP_009719118.1 or WP_039937007.1 or WP_039938425.1

84. Fatty-acid-CoA thioesterase (hexadecenoate)
   H2O + Hexadecenoyl-CoA (n-C16:1CoA) -> Coenzyme A + H+ + Hexadecenoate (n-C16:1)  (cytosol)
   Genes: WP_009717390.1 or WP_009717731.1

85. Fatty-acid-CoA ligase (octadecanoate transport via vectoral Co-A coupling)
   ATP [cytosol] + Coenzyme A [cytosol] + H+ [periplasm] + Octadecanoate (n-C18:0) [periplasm] -> AMP [cytosol] + H+ [cytosol] + Diphosphate [cytosol] + Stearoyl-CoA (n-C18:0CoA) [cytosol]
   Genes: WP_009713289.1 or WP_009714048.1 or WP_009714289.1 or WP_009715783.1 or WP_009719118.1 or WP_039937007.1 or WP_039938425.1

86. Fatty-acid-CoA thioesterase (octadecanoate), EC 3.1.2.2
   H2O + Stearoyl-CoA (n-C18:0CoA) -> Coenzyme A + H+ + Octadecanoate (n-C18:0)  (cytosol)
   Genes: WP_009717731.1

87. Fatty-acid-CoA ligase (octadecenoate transport via vectoral Co-A coupling)
   ATP [cytosol] + Coenzyme A [cytosol] + H+ [periplasm] + Octadecenoate (n-C18:1) [periplasm] -> AMP [cytosol] + H+ [cytosol] + Octadecenoyl-CoA (n-C18:1CoA) [cytosol] + Diphosphate [cytosol]
   Genes: WP_009713289.1 or WP_009714048.1 or WP_009714289.1 or WP_009715783.1 or WP_009719118.1 or WP_039937007.1 or WP_039938425.1

88. Fatty-acid-CoA thioesterase (octadecenoate)
   H2O + Octadecenoyl-CoA (n-C18:1CoA) -> Coenzyme A + H+ + Octadecenoate (n-C18:1)  (cytosol)
   Genes: WP_009717731.1

89. Fatty-acid-CoA ligase (hexanoate transport via vectoral Co-A coupling)
   ATP [cytosol] + Coenzyme A [cytosol] + H+ [periplasm] + Hexanoate (n-C6:0) [periplasm] -> AMP [cytosol] + H+ [cytosol] + Hexanoyl-CoA (n-C6:0CoA) [cytosol] + Diphosphate [cytosol]
   Genes: WP_009713289.1 or WP_009714048.1 or WP_009714289.1 or WP_009715783.1 or WP_009719118.1 or WP_009719458.1 or WP_039937007.1 or WP_039938425.1

90. Fatty-acid-CoA thioesterase (hexanoate)
   H2O + Hexanoyl-CoA (n-C6:0CoA) -> Coenzyme A + H+ + Hexanoate (n-C6:0)  (cytosol)
   Genes: WP_009717731.1

91. Fatty-acid-CoA ligase (octanoate transport via vectoral Co-A coupling)
   ATP [cytosol] + Coenzyme A [cytosol] + H+ [periplasm] + Octanoate (n-C8:0) [periplasm] -> AMP [cytosol] + H+ [cytosol] + Octanoyl-CoA (n-C8:0CoA) [cytosol] + Diphosphate [cytosol]
   Genes: WP_009713289.1 or WP_009714048.1 or WP_009714289.1 or WP_009715783.1 or WP_009719118.1 or WP_009719458.1 or WP_039937007.1 or WP_039938425.1

92. Fatty-acid-CoA thioesterase (octanoate)
   H2O + Octanoyl-CoA (n-C8:0CoA) -> Coenzyme A + H+ + Octanoate (n-C8:0)  (cytosol)
   Genes: WP_009717731.1

93. Glucosamine-1-phosphate N-acetyltransferase, EC 2.3.1.157
   Acetyl-CoA + D-Glucosamine 1-phosphate -> N-Acetyl-D-glucosamine 1-phosphate + Coenzyme A + H+  (cytosol)
   Genes: WP_009715507.1

94. UDP-N-acetylglucosamine diphosphorylase, EC 2.7.7.23
   N-Acetyl-D-glucosamine 1-phosphate + H+ + UTP -> Diphosphate + UDP-N-acetyl-D-glucosamine  (cytosol)
   Genes: WP_009715507.1

95. UDP-N-acetylglucosamine 1-carboxyvinyltransferase, EC 2.5.1.7
   Phosphoenolpyruvate + UDP-N-acetyl-D-glucosamine -> Phosphate + UDP-N-acetyl-3-O-(1-carboxyvinyl)-D-glucosamine  (cytosol)
   Genes: WP_009714459.1 or WP_009717480.1

96. UDP-N-acetylenolpyruvoylglucosamine reductase, EC 1.3.1.98
   H+ + Nicotinamide adenine dinucleotide phosphate - reduced + UDP-N-acetyl-3-O-(1-carboxyvinyl)-D-glucosamine -> Nicotinamide adenine dinucleotide phosphate + UDP-N-acetylmuramate  (cytosol)
   Genes: WP_009715904.1

97. UDP-N-acetylmuramoyl-L-alanine synthetase, EC 6.3.2.8
   L-Alanine + ATP + UDP-N-acetylmuramate -> ADP + H+ + Phosphate + UDP-N-acetylmuramoyl-L-alanine  (cytosol)
   Genes: WP_009714400.1

98. UDP-N-acetylmuramoyl-L-alanyl-D-glutamate synthetase, EC 6.3.2.9
   ATP + D-Glutamate + UDP-N-acetylmuramoyl-L-alanine -> ADP + H+ + Phosphate + UDP-N-acetylmuramoyl-L-alanyl-D-glutamate  (cytosol)
   Genes: WP_009718659.1

99. UDP-N-acetylmuramoyl-L-alanyl-D-glutamyl-meso-2,6-diaminopimelate synthetase, EC 6.3.2.13
   Meso-2,6-Diaminoheptanedioate + ATP + UDP-N-acetylmuramoyl-L-alanyl-D-glutamate -> ADP + H+ + Phosphate + UDP-N-acetylmuramoyl-L-alanyl-D-gamma-glutamyl-meso-2,6-diaminopimelate  (cytosol)
   Genes: WP_009712884.1 or WP_078510458.1

100. Alpha-D-glucose cytidylyltransferase, EC 2.7.7.33
   CTP + D-Glucose 1-phosphate + H+ <-> Diphosphate + CDP-glucose  (cytosol)
   Genes: WP_009719564.1

101. CDP glucose 4 6 dehydratase, EC 4.2.1.45
   CDP-glucose -> H2O + CDP-4-dehydro-6-deoxy-D-glucose  (cytosol)

102. CDP 4 dehydro 6 deoxyglucose reductase
   H+ + Nicotinamide adenine dinucleotide - reduced + CDP-4-dehydro-6-deoxy-D-glucose -> H2O + Nicotinamide adenine dinucleotide + CDP-4-dehydro-3-6-dideoxy-D-glucose  (cytosol)

103. CDP abequose synthase
   H+ + Nicotinamide adenine dinucleotide - reduced + CDP-4-dehydro-3-6-dideoxy-D-glucose -> Nicotinamide adenine dinucleotide + CDP-abequose  (cytosol)

104. Abequosyl transferase
   CDP-abequose + Undecaprenyl diphosphate galactose-rhamnose-mannose -> CDP + H+ + Undecaprenyl diphosphate galactose-rhamnose-mannose-abequose  (cytosol)

105. O-antigen Acetyl-Transferase
   Acetyl-CoA + Undecaprenyl diphosphate galactose-rhamnose-mannose-abequose -> Coenzyme A + Undecaprenyl diphosphate galactose-rhamnose-mannose-abequose-acetyl  (cytosol)

106. Glucose-1-phosphate thymidylyltransferase, EC 2.7.7.24
   DTTP + D-Glucose 1-phosphate + H+ -> DTDPglucose + Diphosphate  (cytosol)
   Genes: WP_009719564.1

107. DTDPglucose 4,6-dehydratase, EC 4.2.1.46
   DTDPglucose -> DTDP-4-dehydro-6-deoxy-D-glucose + H2O  (cytosol)
   Genes: WP_009712540.1 or WP_009715033.1 or WP_009718879.1

108. DTDP-4-dehydrorhamnose 3,5-epimerase, EC 5.1.3.13
   DTDP-4-dehydro-6-deoxy-D-glucose -> DTDP-4-dehydro-6-deoxy-L-mannose  (cytosol)
   Genes: WP_009719557.1

109. DTDP-4-dehydrorhamnose reductase, EC 1.1.1.133
   DTDP-4-dehydro-6-deoxy-L-mannose + H+ + Nicotinamide adenine dinucleotide phosphate - reduced -> DTDP-L-rhamnose + Nicotinamide adenine dinucleotide phosphate  (cytosol)
   Genes: WP_009713056.1

110. Rhamnosyl transferase
   DTDP-L-rhamnose + Undecaprenyl diphosphate galactose -> DTDP + H+ + Undecaprenyl diphosphate galactose-rhamnose  (cytosol)

111. Mannosyl transferase
   GDP-D-mannose + Undecaprenyl diphosphate galactose-rhamnose -> GDP + H+ + Undecaprenyl diphosphate galactose-rhamnose-mannose  (cytosol)

112. UTP-glucose-1-phosphate uridylyltransferase (irreversible), EC 2.7.7.9
   D-Glucose 1-phosphate + H+ + UTP -> Diphosphate + UDPglucose  (cytosol)
   Genes: WP_009715034.1 or WP_009715568.1

113. UDPglucose 6-dehydrogenase, EC 1.1.1.22
   H2O + 2 Nicotinamide adenine dinucleotide + UDPglucose -> 3 H+ + 2 Nicotinamide adenine dinucleotide - reduced + UDP-D-glucuronate  (cytosol)
   Genes: WP_009715788.1 or WP_009717245.1 or WP_009717386.1 or WP_009719575.1

114. Glutamine-fructose-6-phosphate transaminase, EC 2.6.1.16
   D-Fructose 6-phosphate + L-Glutamine -> D-Glucosamine 6-phosphate + L-Glutamate  (cytosol)
   Genes: WP_009712476.1 or WP_009712563.1 or WP_009715160.1 or WP_009715835.1 or WP_009717719.1

115. Phosphoglucosamine mutase, EC 5.4.2.10
   D-Glucosamine 1-phosphate <-> D-Glucosamine 6-phosphate  (cytosol)

116. Glutamate racemase, EC 5.1.1.3
   D-Glutamate <-> L-Glutamate  (cytosol)

117. Mannose-1-phosphate guanylyltransferase (GDP), EC 2.7.7.22
   GDP + H+ + D-Mannose 1-phosphate -> GDP-D-mannose + Phosphate  (cytosol)
   Genes: WP_009717399.1

118. GDP-mannose mannosyl hydrolase
   GDP-D-mannose + H2O -> GDP + H+ + D-Mannose  (cytosol)

119. Murein D,D-carboxypeptidase (murein5p3p) (periplasm), EC 3.4.16.4
   H2O + Two linked disacharide pentapeptide and tripeptide murein units (uncrosslinked, middle of chain) -> D-Alanine + Two linked disacharide tetrapeptide and tripeptide murein units (uncrosslinked, middle of chain)  (extracellular space)
   Genes: WP_009713432.1

120. Myo-inositol 1-phosphatase, EC 3.1.3.25
   H2O + 1D-myo-Inositol 1-phosphate -> Myo-Inositol + Phosphate  (cytosol)
   Genes: WP_009712408.1 or WP_009714540.1 or WP_039937683.1

121. Undecaprenyl-diphosphatase
   H2O + Undecaprenyl diphosphate -> H+ + Phosphate + Undecaprenyl phosphate  (cytosol)
   Genes: WP_009712993.1 or WP_009716145.1 or WP_009720282.1 or WP_039936358.1

122. Undecaprenol-phosphate galactosephosphotransferase
   2 H+ + Undecaprenyl phosphate + UDPgalactose -> UMP + Undecaprenyl diphosphate galactose  (cytosol)

Genes: WP_009717627.1, WP_009717628.1, WP_009719889.1, WP_009713171.1, WP_009714201.1, WP_009717629.1, WP_009720707.1, WP_009713975.1, WP_009717615.1, WP_009718246.1, WP_078510521.1, WP_009714048.1, WP_009717850.1, WP_009717626.1, WP_078510508.1, WP_009713102.1, WP_009714775.1, WP_039942765.1, WP_009717731.1, WP_009717390.1, WP_009713289.1, WP_009714289.1, WP_009715783.1, WP_009719118.1, WP_009719458.1, WP_039937007.1, WP_039938425.1, WP_009715507.1, WP_009719564.1, WP_009715034.1, WP_009715568.1, WP_009712476.1, WP_009712563.1, WP_009715160.1, WP_009715835.1, WP_009717719.1, WP_009717399.1, WP_039938474.1, WP_009713432.1, WP_009712408.1, WP_009714540.1, WP_039937683.1, WP_009718658.1, WP_009719557.1, WP_009713056.1, WP_009712540.1, WP_009715033.1, WP_009718879.1, WP_009712884.1, WP_078510458.1, WP_009713206.1, WP_009714459.1, WP_009717480.1, WP_009718661.1, WP_009718659.1, WP_009714400.1, WP_009715904.1, WP_009712993.1, WP_009716145.1, WP_009720282.1, WP_039936358.1, WP_009715788.1, WP_009717245.1, WP_009717386.1, WP_009719575.1, WP_009718657.1